Carbohydrate-active enzymes of one genome, by CAZy family (locus or protein name [GenBank protein]).
Glycoside Hydrolases (GH) in 38 proteins; GlycosylTransferases (GT) in 28 proteins; Carbohydrate Esterases (CE) in 3 proteins; Auxiliary Activitys (AA) in 1 proteins; Carbohydrate-Binding Modules (CBM) in 19 proteins

GH1
  PN48_07370 [AQL61800.1]
GH2
  PN48_07385 [AQL60642.1]
  PN48_00420 (LacZ) [AQL59350.1]
GH3
  PN48_15240 [AQL62203.1]
  PN48_11175 [AQL61361.1]
GH9
  PN48_11670 [AQL61451.1]
GH13
  PN48_16435 [AQL62432.1]
  PN48_14490 [AQL62057.1]
  PN48_09390 [AQL61022.1]
  PN48_10295 [AQL61194.1]
  PN48_16245 [AQL62395.1]
GH18
  PN48_13730 [AQL61914.1]
GH18+CBM5
  PN48_16095 [AQL62365.1]
GH19+CBM5
  PN48_10830 [AQL61296.1]
GH20
  PN48_04430 [AQL60094.1]
  PN48_11680 [AQL61453.1]
GH23
  PN48_12655 [AQL61631.1]
  PN48_11140 [AQL61354.1]
  PN48_10495 [AQL61232.1]
GH23+CBM50+CBM50+CBM50
  PN48_04355 [AQL60080.1]
GH32
  PN48_07030 [AQL60575.1]
GH36
  PN48_08620 [AQL60873.1]
GH73
  PN48_04545 [AQL60116.1]
GH77
  PN48_15400 [AQL62233.1]
GH94
  PN48_11685 [AQL61454.1]
GH102
  PN48_04000 [AQL60013.1]
GH103
  PN48_09445 [AQL61031.1]
GH133
  PN48_16230 [AQL62392.1]
GHnc
  PN48_07805 [AQL60720.1]
  PN48_15920 [AQL62333.1]
GT1
  PN48_03230 [AQL59868.1]
GT2
  PN48_05765 [AQL61789.1]
  PN48_01700 [AQL59583.1]
  PN48_01685 [AQL59580.1]
  PN48_01875 [AQL59615.1]
  PN48_01880 [AQL59616.1]
  PN48_01865 [AQL59613.1]
  PN48_10240 [AQL61183.1]
  PN48_01840 [AQL59608.1]
GT4
  PN48_01955 [AQL59631.1]
  PN48_10225 [AQL61180.1]
  PN48_01970 [AQL59634.1]
GT4+CE4
  PN48_01745 [AQL59591.1]
GT5
  PN48_08775 [AQL60902.1]
GT9
  PN48_01680 [AQL59579.1]
  PN48_01690 [AQL59581.1]
  PN48_01735 [AQL61761.1]
GT19
  PN48_04310 [AQL60073.1]
GT26
  PN48_10200 [AQL61175.1]
GT28
  PN48_03630 [AQL59945.1]
GT30
  PN48_01720 [AQL59587.1]
GT32
  PN48_01725 [AQL59588.1]
GT35
  PN48_15405 [AQL62234.1]
GT51
  PN48_02460 [AQL59725.1]
  PN48_11750 [AQL61467.1]
GT119
  PN48_03625 [AQL59944.1]
  PN48_10115 [AQL61158.1]
GT121
  PN48_01740 [AQL59590.1]
CE9
  PN48_09915 [AQL61120.1]
CE11
  PN48_03655 [AQL59950.1]
AA10+CBM5
  PN48_15130 [AQL62182.1]
CBM4+GH9
  PN48_09750 [AQL61089.1]
CBM5
  PN48_00085 [AQL59287.1]
CBM5+CBM73+GH18
  PN48_09430 [AQL61028.1]
CBM5+GH18
  PN48_13975 [AQL61960.1]
CBM34+GH13
  PN48_17095 [AQL62559.1]
CBM41+CBM48+GH13+GH13
  PN48_06735 [AQL60520.1]
CBM48+GH13
  PN48_15395 [AQL62232.1]
  PN48_16215 [AQL62389.1]
CBM50
  PN48_12075 [AQL61830.1]
  PN48_00705 [AQL59403.1]
CBM50+CBM50+CBM50
  PN48_13165 [AQL61723.1]
CBM69
  PN48_17065 [AQL62553.1]
CBM73+GH18
  PN48_01585 [AQL59562.1]

The entry described above is Vibrio anguillarum Ba35.